Taurine and hypotaurine metabolism - Bradymonas sediminis
KEGG pathway bsed00430
Organism: Bradymonas sediminis (Prokaryotes > Bacteria > Deltaproteobacteria > Bradymonas)
Derived from the reference map by orthology, which does not show that the pathway is active here.
Only part of this genome's gene assignments is listed here.
Class: Metabolism > Metabolism of other amino acids

Phosphate acetyltransferase-acetate kinase pathway, acetyl-CoA => acetate (module M00579, complete in this genome)
1) Acetyl-CoA <=> Acetyl phosphate. Acetyl-CoA + Orthophosphate <=> CoA + Acetyl phosphate (R00230, EC 2.3.1.8). Catalysed by phosphate acetyltransferase: DN745_02145.
2) Acetyl phosphate <=> Acetate. ATP + Acetate <=> ADP + Acetyl phosphate (R00315, EC 2.7.2.1). Catalysed by acetate kinase: DN745_16865.

Further reactions
  Taurine => 5-L-Glutamyl-taurine. (5-L-Glutamyl)-peptide + Taurine <=> Peptide + 5-L-Glutamyl-taurine (R01687, EC 2.3.2.2). Catalysed by gamma-glutamyltranspeptidase / glutathione hydrolase: ggt (DN745_10870).
  L-Alanine <=> Pyruvate. L-Alanine + NAD+ + H2O <=> Pyruvate + Ammonia + NADH + H+ (R00396, EC 1.4.1.1). Catalysed by alanine dehydrogenase: ald (DN745_08670).

Modules complete in this genome
  Phosphate acetyltransferase-acetate kinase pathway, acetyl-CoA => acetate (M00579)
